L-leucine biosynthesis in Aspergillus vadensis CBS 113365

Class: Amino-acid biosynthesis. Proteins placed by automatic annotation (unreviewed entries).

Sub-pathway: L-leucine from 3-methyl-2-oxobutanoate
Step 2 of 4: 3-isopropylmalate dehydratase (EC 4.2.1.33). Genes: BO88DRAFT_400268 (A0A319D3E1)
  (2R,3S)-3-isopropylmalate = (2S)-2-isopropylmalate [RHEA:32287]
Step 3 of 4: 3-isopropylmalate dehydrogenase (EC 1.1.1.85). Genes: BO88DRAFT_487707 (A0A319BB19), BO88DRAFT_440517 (A0A319BN00)
  (2R,3S)-3-isopropylmalate + NAD(+) = 4-methyl-2-oxopentanoate + CO2 + NADH [RHEA:32271]
